MapMan bin: External stimuli response > symbiont > arbuscule branching
Species: Setaria italica
Database: MapMan bin assignment (PLAZA 5.0)
Identifier: 26.10.2
Parent bin: External stimuli response > symbiont
Child terms with annotated genes: External stimuli response > symbiont > arbuscule branching > GRAS transcription factor (RAM1) (1); External stimuli response > symbiont > arbuscule branching > RAM1-dependent transcription factor (WRI5) (2); External stimuli response > symbiont > arbuscule branching > transcription factor (RAD1) (2)

External stimuli response > symbiont > arbuscule branching > GRAS transcription factor (RAM1) (1):
- Seita.8G129500

External stimuli response > symbiont > arbuscule branching > RAM1-dependent transcription factor (WRI5) (2):
Seita.3G165200 Seita.4G033700

External stimuli response > symbiont > arbuscule branching > transcription factor (RAD1) (2):
- Seita.5G418700
- Seita.8G129500
